Histidine biosynthesis in Halovenus salina JCM 30072

Genome GCF_026410925.1 (Euryarchaeota); 10 of 11 orthologous groups present.

- PrsA, Phosphoribosylpyrophosphate synthetase (COG0462; EC 2.7.6.1): OSC37_RS00190 (WP_267162586.1, 280 aa)
- HisG, ATP phosphoribosyltransferase (COG0040; EC 2.4.2.17): OSC37_RS16540 (WP_267162532.1, 281 aa)
- HisI2, Phosphoribosyl-ATP pyrophosphohydrolase (COG0140; EC 3.6.1.31): OSC37_RS03615 (WP_267163242.1, 95 aa)
- HisI1, Phosphoribosyl-AMP cyclohydrolase (COG0139; EC 3.5.4.19): OSC37_RS13565 (WP_267161971.1, 123 aa)
- HisA, Phosphoribosylformimino-5-aminoimidazole carboxamide ribonucleotide (ProFAR) isomerase (COG0106; EC 5.3.1.16): OSC37_RS11600 (WP_267161609.1, 239 aa)
- HisF, Imidazole glycerol-phosphate, synthase subunit (COG0107; EC 4.3.2.10): OSC37_RS06615 (WP_267163809.1, 271 aa)
- HisH, Imidazole glycerol-phosphate synthase, glutamine amidotransferase subunit (COG0118; EC 4.3.2.10): OSC37_RS00630 (WP_267162671.1, 222 aa)
- HisB2, Imidazole glycerol-phosphate dehydratase (COG0131; EC 4.2.1.19): OSC37_RS13105 (WP_267161888.1, 195 aa)
- HIS2, Histidinol phosphatase, PHP family (COG1387; EC 3.1.3.15): OSC37_RS03365 (WP_267163194.1, 578 aa)
- HisD, Histidinol dehydrogenase (COG0141; EC 1.1.1.23): OSC37_RS01435 (WP_267162825.1, 421 aa)
Not found in this genome: HisB1/GmhB (COG0241)
